A KEGG organism pathway
Organism: Amycolatopsis acidiphila (Prokaryotes > Bacteria > Actinomycetota > Amycolatopsis)
Projected from a reference pathway through KEGG orthologs, so not all of it need apply to this organism.

[Genes]
rnc (LWP59_07885): ribonuclease III [K03685; EC 3.1.26.3]
orn (LWP59_32285): oligoribonuclease [K13288; EC 3.1.-.-]
LWP59_08395: phosphotransferase [K07178; EC 2.7.11.1]

This pathway is Ribosome biogenesis in eukaryotes - Amycolatopsis acidiphila.
KEGG pathway aacd03008
Class: Genetic Information Processing > Translation
